Ubiquinone biosynthesis in Paraliobacillus zengyii X-1125

Genome GCF_003268595.1 (Bacilli); 4 of 9 orthologous groups present.

- UbiD, 3-polyprenyl-4-hydroxybenzoate decarboxylase catalytic subunit (COG0043; EC 4.1.1.98): DM447_RS02710 (WP_112179781.1, 497 aa)
- UbiX, 3-polyprenyl-4-hydroxybenzoate decarboxylase partner subunit (COG0163; EC 2.5.1.129): DM447_RS02695 (WP_112179778.1, 186 aa)
- AarF, Probable protein kinase of UbiI (COG0661): DM447_RS05370 (WP_112180239.1, 543 aa)
- UbiG, 2-polyprenyl-6-hydroxyphenol methylase (COG2227; EC 2.1.1.222): DM447_RS06660 (WP_112180466.1, 260 aa), DM447_RS07355 (WP_112180597.1, 205 aa), DM447_RS07380 (WP_157967368.1, 254 aa), DM447_RS11880 (WP_112181417.1, 249 aa)
Not found in this genome: UbiC (COG3161), UbiA (COG0382), UbiH (COG0654), COQ7 (COG2941), COQ4 (COG5031)
